Organism: Malus domestica
Source: MapMan bin assignment (PLAZA 5.0)

Genes assigned to this bin (3):
- MD02G1030300
- MD08G1150200
- MD15G1171800

MapMan bin: Phytohormone action > ethylene > perception and signal transduction > EIN3-substrate-adaptor of SCF ubiquitin protein ligase complex (EBF)
Identifier: 11.5.2.9
Parent bin: Phytohormone action > ethylene > perception and signal transduction
